ADP-L-glycero-beta-D-manno-heptose biosynthesis in Geobacter anodireducens

Class: Nucleotide-sugar biosynthesis. Proteins placed by automatic annotation (unreviewed entries).

Sub-pathway: ADP-L-glycero-beta-D-manno-heptose from D-glycero-beta-D-manno-heptose 7-phosphate
Step 3 of 4: D-glycero-beta-D-manno-heptose 1-phosphate adenylyltransferase (EC 2.7.7.70); D-glycero-beta-D-manno-heptose-7-phosphate kinase (EC 2.7.1.167). Genes: hldE (SE37_04245, A0A0C1TLV1)
  D-glycero-beta-D-manno-heptose 1-phosphate + ATP + H(+) = ADP-D-glycero-beta-D-manno-heptose + diphosphate [RHEA:27465]
  D-glycero-beta-D-manno-heptose 7-phosphate + ATP = D-glycero-beta-D-manno-heptose 1,7-bisphosphate + ADP + H(+) [RHEA:27473]
Step 4 of 4: ADP-glyceromanno-heptose 6-epimerase (EC 5.1.3.20). Genes: hldD (SE37_13595, A0A0C1TRY1)
  ADP-D-glycero-beta-D-manno-heptose = ADP-L-glycero-beta-D-manno-heptose [RHEA:17577]
